Pathway: Glycerophospholipid metabolism - Heyndrickxia sporothermodurans
KEGG pathway hspo00564
Organism: Heyndrickxia sporothermodurans (Prokaryotes > Bacteria > Bacilli > Heyndrickxia)
Genes are placed on KEGG's reference pathway by orthology. The organism may not use every step.
Only part of this genome's gene assignments is listed here.
Class: Metabolism > Lipid metabolism

Reactions
  CDP-diacylglycerol => Phosphatidylserine. CDP-diacylglycerol + L-Serine <=> CMP + Phosphatidylserine (R01800, EC 2.7.8.8). Catalysed by CDP-diacylglycerol---serine O-phosphatidyltransferase: pssA (JGZ69_15685).
  sn-Glycerol 3-phosphate => CDP-glycerol. CTP + sn-Glycerol 3-phosphate <=> Diphosphate + CDP-glycerol (R00856, EC 2.7.7.39). Catalysed by glycerol-3-phosphate cytidylyltransferase: tagD (JGZ69_11935), tagD (JGZ69_11945).
  sn-Glycerol 3-phosphate => 1-Acyl-sn-glycerol 3-phosphate. Acyl phosphate + sn-Glycerol 3-phosphate <=> 1-Acyl-sn-glycerol 3-phosphate + Orthophosphate (R12241, EC 2.3.1.275). Catalysed by acyl phosphate:glycerol-3-phosphate acyltransferase: plsY (JGZ69_18500).
  CDP-diacylglycerol => Phosphatidylglycerophosphate. CDP-diacylglycerol + sn-Glycerol 3-phosphate <=> CMP + Phosphatidylglycerophosphate (R01801, EC 2.7.8.5). Catalysed by CDP-diacylglycerol---glycerol-3-phosphate 3-phosphatidyltransferase: pgsA (JGZ69_20755).

Other genes on the map
  JGZ69_13620: alpha/beta hydrolase [K01048; EC 3.1.1.5]

Modules complete in this genome
  Phosphatidylethanolamine (PE) biosynthesis, PA => PS => PE (M00093)
